FMN biosynthesis in Clostridium homopropionicum DSM 5847

Class: Cofactor biosynthesis. Proteins placed by automatic annotation (unreviewed entries).

Sub-pathway: FMN from riboflavin (ATP route)
Step 1 of 1: riboflavin kinase (EC 2.7.1.26); FAD synthase (EC 2.7.7.2). Genes: ribF (CLHOM_04680, A0A0L6ZD29)
  riboflavin + ATP = FMN + ADP + H(+) [RHEA:14357]
  FMN + ATP + H(+) = FAD + diphosphate [RHEA:17237]
